UDP-alpha-D-xylose biosynthesis in Lacibacter sediminis

Class: Nucleotide-sugar biosynthesis. Proteins placed by automatic annotation (unreviewed entries).

Other members. Genes: H4075_06290 (A0A7G5XK00)
